# Glyma.18G301500 targets

Organism: Glycine max
Source: PlantRegMap
Method: promoter scan with the factor's binding motif, no further support

Genes with the motif in their promoter (414):
Glyma.01G007700, Glyma.01G022700, Glyma.01G033300, Glyma.01G040900, Glyma.01G047900, Glyma.01G048700, Glyma.01G114900, Glyma.01G117200, Glyma.01G138500, Glyma.01G141900, Glyma.01G153700, Glyma.01G167800, Glyma.01G168800, Glyma.01G190200, Glyma.01G194600, Glyma.01G243900, Glyma.02G006300, Glyma.02G008000, Glyma.02G013300, Glyma.02G057400, Glyma.02G064600, Glyma.02G074400, Glyma.02G089500, Glyma.02G100400, Glyma.02G104600,
Glyma.02G131300, Glyma.02G141900, Glyma.02G153800, Glyma.02G160500, Glyma.02G172900, Glyma.02G176000, Glyma.02G179500, Glyma.02G189900, Glyma.02G192100, Glyma.02G224400, Glyma.02G292700, Glyma.02G301100, Glyma.02G303700, Glyma.03G001700, Glyma.03G007700, Glyma.03G025600, Glyma.03G038600, Glyma.03G044300, Glyma.03G049100, Glyma.03G072500, Glyma.03G074700, Glyma.03G083300, Glyma.03G106200, Glyma.03G113900, Glyma.03G183700,
Glyma.03G183800, Glyma.03G187800, Glyma.03G199600, Glyma.03G200400, Glyma.03G203400, Glyma.03G234800, Glyma.03G240500, Glyma.03G250000, Glyma.03G250500, Glyma.04G013600, Glyma.04G020100, Glyma.04G031100, Glyma.04G031200, Glyma.04G045500, Glyma.04G057100, Glyma.04G064400, Glyma.04G096000, Glyma.04G103600, Glyma.04G129600, Glyma.04G130200, Glyma.04G158300, Glyma.04G170000, Glyma.04G175900, Glyma.04G195300, Glyma.04G202100,
Glyma.04G218000, Glyma.04G218100, Glyma.04G225000, Glyma.04G235100, Glyma.04G247700, Glyma.05G021700, Glyma.05G025100, Glyma.05G029500, Glyma.05G039200, Glyma.05G039300, Glyma.05G071400, Glyma.05G071700, Glyma.05G107200, Glyma.05G124600, Glyma.05G130900, Glyma.05G131000, Glyma.05G137200, Glyma.05G147500, Glyma.05G173300, Glyma.05G198900, Glyma.05G221300, Glyma.05G224000, Glyma.05G224700, Glyma.05G227800, Glyma.06G007500,
Glyma.06G031300, Glyma.06G046200, Glyma.06G046600, Glyma.06G059300, Glyma.06G090500, Glyma.06G097100, Glyma.06G103100, Glyma.06G104800, Glyma.06G118900, Glyma.06G121300, Glyma.06G140900, Glyma.06G148100, Glyma.06G156000, Glyma.06G159000, Glyma.06G170700, Glyma.06G189500, Glyma.06G209000, Glyma.06G216600, Glyma.06G221800, Glyma.06G231600, Glyma.06G262600, Glyma.06G283100, Glyma.06G303500, Glyma.06G313700, Glyma.07G039000,
Glyma.07G043000, Glyma.07G049800, Glyma.07G098400, Glyma.07G157200, Glyma.07G159700, Glyma.07G162500, Glyma.07G166100, Glyma.07G171200, Glyma.07G197200, Glyma.07G197800, Glyma.08G006700, Glyma.08G031500, Glyma.08G034800, Glyma.08G044300, Glyma.08G047400, Glyma.08G048700, Glyma.08G055900, Glyma.08G070400, Glyma.08G101800, Glyma.08G144100, Glyma.08G179300, Glyma.08G213300, Glyma.08G224000, Glyma.08G244000, Glyma.08G255800,
Glyma.08G264500, Glyma.08G269000, Glyma.08G270000, Glyma.08G291800, Glyma.08G300600, Glyma.08G309000, Glyma.08G338100, Glyma.08G339900, Glyma.08G344500, Glyma.08G346000, Glyma.08G348900, Glyma.08G351500, Glyma.08G361000, Glyma.09G014000, Glyma.09G022300, Glyma.09G023000, Glyma.09G029100, Glyma.09G033500, Glyma.09G033900, Glyma.09G036700, Glyma.09G041900, Glyma.09G048600, Glyma.09G052600, Glyma.09G064300, Glyma.09G076700,
Glyma.09G087500, Glyma.09G088900, Glyma.09G103800, Glyma.09G115500, Glyma.09G132400, Glyma.09G138200, Glyma.09G153900, Glyma.09G161300, Glyma.09G165600, Glyma.09G171000, Glyma.09G186800, Glyma.09G199600, Glyma.09G202100, Glyma.09G204400, Glyma.09G207900, Glyma.09G226300, Glyma.09G244600, Glyma.09G246400, Glyma.09G250800, Glyma.09G256900, Glyma.09G260500, Glyma.09G273100, Glyma.10G046000, Glyma.10G059100, Glyma.10G059400,
Glyma.10G059900, Glyma.10G062600, Glyma.10G065300, Glyma.10G081100, Glyma.10G099600, Glyma.10G112000, Glyma.10G155800, Glyma.10G172000, Glyma.10G174600, Glyma.10G175900, Glyma.10G219600, Glyma.10G273300, Glyma.10G275200, Glyma.10G278100, Glyma.11G015100, Glyma.11G033400, Glyma.11G041000, Glyma.11G044000, Glyma.11G077500, Glyma.11G091700, Glyma.11G119900, Glyma.11G122700, Glyma.11G137700, Glyma.11G180800, Glyma.11G182500,
Glyma.11G199900, Glyma.11G200000, Glyma.11G230800, Glyma.11G239100, Glyma.11G253800, Glyma.12G007200, Glyma.12G010500, Glyma.12G012100, Glyma.12G014900, Glyma.12G016700, Glyma.12G044600, Glyma.12G048800, Glyma.12G106300, Glyma.12G120900, Glyma.12G148000, Glyma.12G167700, Glyma.12G172400, Glyma.12G185600, Glyma.12G185800, Glyma.12G211300, Glyma.12G229100, Glyma.13G005100, Glyma.13G007900, Glyma.13G011000, Glyma.13G040200,
Glyma.13G044000, Glyma.13G044700, Glyma.13G066300, Glyma.13G076300, Glyma.13G084900, Glyma.13G085900, Glyma.13G104000, Glyma.13G108700, Glyma.13G117400, Glyma.13G126300, Glyma.13G131400, Glyma.13G146600, Glyma.13G156900, Glyma.13G166000, Glyma.13G178300, Glyma.13G239200, Glyma.13G253300, Glyma.13G268900, Glyma.13G273300, Glyma.13G296500, Glyma.13G312000, Glyma.13G326600, Glyma.13G344800, Glyma.13G349000, Glyma.13G357400,
Glyma.13G362700, Glyma.13G367500, Glyma.14G015500, Glyma.14G024000, Glyma.14G027600, Glyma.14G049700, Glyma.14G069400, Glyma.14G071500, Glyma.14G073000, Glyma.14G081300, Glyma.14G083100, Glyma.14G109600, Glyma.14G114200, Glyma.14G116900, Glyma.14G134000, Glyma.14G166700, Glyma.14G170500, Glyma.14G182700, Glyma.14G186600, Glyma.14G187900, Glyma.14G209200, Glyma.14G209300, Glyma.14G213300, Glyma.14G216300, Glyma.14G221200,
Glyma.15G037700, Glyma.15G050700, Glyma.15G074100, Glyma.15G114700, Glyma.15G133400, Glyma.15G134900, Glyma.15G138600, Glyma.15G174300, Glyma.15G174400, Glyma.15G174500, Glyma.15G174700, Glyma.15G174800, Glyma.15G174900, Glyma.15G175000, Glyma.15G175100, Glyma.15G175300, Glyma.15G175400, Glyma.15G175500, Glyma.15G188100, Glyma.15G243200, Glyma.15G255900, Glyma.15G269800, Glyma.15G269900, Glyma.15G270000, Glyma.16G003200,
Glyma.16G043700, Glyma.16G078500, Glyma.16G084100, Glyma.16G118600, Glyma.16G119800, Glyma.16G133400, Glyma.16G144200, Glyma.16G196200, Glyma.16G204600, Glyma.16G208600, Glyma.17G007000, Glyma.17G020900, Glyma.17G021400, Glyma.17G024900, Glyma.17G027100, Glyma.17G034800, Glyma.17G044000, Glyma.17G078900, Glyma.17G089200, Glyma.17G115700, Glyma.17G123000, Glyma.17G125200, Glyma.17G128700, Glyma.17G152600, Glyma.17G170200,
Glyma.17G174700, Glyma.17G188100, Glyma.17G227900, Glyma.17G244200, Glyma.17G246700, Glyma.17G254900, Glyma.17G260500, Glyma.18G004000, Glyma.18G050900, Glyma.18G082700, Glyma.18G157800, Glyma.18G172300, Glyma.18G204000, Glyma.18G209000, Glyma.18G225800, Glyma.18G231500, Glyma.18G235500, Glyma.18G265800, Glyma.18G278800, Glyma.18G284300, Glyma.18G287100, Glyma.18G287200, Glyma.18G293600, Glyma.18G298400, Glyma.18G300400,
Glyma.19G027400, Glyma.19G052300, Glyma.19G052900, Glyma.19G115900, Glyma.19G116100, Glyma.19G133800, Glyma.19G145400, Glyma.19G167500, Glyma.19G167600, Glyma.19G198000, Glyma.19G213100, Glyma.19G221800, Glyma.19G225700, Glyma.19G230200, Glyma.19G232400, Glyma.19G237900, Glyma.20G009200, Glyma.20G016600, Glyma.20G043000, Glyma.20G047400, Glyma.20G048700, Glyma.20G054100, Glyma.20G064500, Glyma.20G077900, Glyma.20G109800,
Glyma.20G111100, Glyma.20G114600, Glyma.20G117100, Glyma.20G119800, Glyma.20G132500, Glyma.20G133200, Glyma.20G142600, Glyma.20G172100, Glyma.20G185600, Glyma.20G217700, Glyma.20G226800, Glyma.20G246600, Glyma.U002900, Glyma.U005200
